Protein homeostasis > proteolysis > metallopeptidase activities > carboxypeptidase activities
Lolium perenne, MapMan bin assignment (PLAZA 5.0)

Identifier: 19.4.5.7
Parent bin: Protein homeostasis > proteolysis > metallopeptidase activities
Child terms with annotated genes: Protein homeostasis > proteolysis > metallopeptidase activities > carboxypeptidase activities > M14-class carboxypeptidase (1); Protein homeostasis > proteolysis > metallopeptidase activities > carboxypeptidase activities > M14-class carboxypeptidase (SOL) (1); Protein homeostasis > proteolysis > metallopeptidase activities > carboxypeptidase activities > M28-class carboxypeptidase (7)

Protein homeostasis > proteolysis > metallopeptidase activities > carboxypeptidase activities > M14-class carboxypeptidase (1):
V3.Lp_chr6_0G1890

Protein homeostasis > proteolysis > metallopeptidase activities > carboxypeptidase activities > M14-class carboxypeptidase (SOL) (1):
V3.Lp_chr7_0.1G792

Protein homeostasis > proteolysis > metallopeptidase activities > carboxypeptidase activities > M28-class carboxypeptidase (7):
V3.Lp_chr2_0G18016, V3.Lp_chr2_0G9686, V3.Lp_chr3_0G17324, V3.Lp_chr3_0G17374, V3.Lp_chr3_0G17376, V3.Lp_chr3_0G22338, V3.Lp_chr4_0G4076
